(R)-pantothenate biosynthesis in Hyphomicrobium nitrativorans NL23

Class: Cofactor biosynthesis. Proteins placed by automatic annotation (unreviewed entries).

Sub-pathway: (R)-pantoate from 3-methyl-2-oxobutanoate
Step 1 of 2: 3-methyl-2-oxobutanoate hydroxymethyltransferase (EC 2.1.2.11). Genes: panB (W911_02770, V5SAA2)
  (6R)-5,10-methylene-5,6,7,8-tetrahydrofolate + 3-methyl-2-oxobutanoate + H2O = 2-dehydropantoate + (6S)-5,6,7,8-tetrahydrofolate [RHEA:11824]
Step 2 of 2: 2-dehydropantoate 2-reductase (EC 1.1.1.169). Genes: W911_08185 (V5SCX4)
  (R)-pantoate + NADP(+) = 2-dehydropantoate + NADPH + H(+) [RHEA:16233]

Sub-pathway: (R)-pantothenate from (R)-pantoate and beta-alanine
Step 1 of 1: pantoate--beta-alanine ligase (AMP-forming) (EC 6.3.2.1). Genes: panC (W911_15105, V5SFZ4)
  (R)-pantoate + beta-alanine + ATP = (R)-pantothenate + AMP + diphosphate + H(+) [RHEA:10912]
